Organism: Natronorubrum sediminis. Proteins placed by automatic annotation (unreviewed entries).

Sub-pathway: CTP from cytidine
Step 1 of 3: uridine/cytidine kinase (EC 2.7.1.48). Genes: udk (SAMN04487967_2648, A0A1H6G060)
  uridine + ATP = UMP + ADP + H(+) [RHEA:16825]
  cytidine + ATP = CMP + ADP + H(+) [RHEA:24674]

Pathway: CTP biosynthesis via salvage pathway (pyrimidine metabolism) in Natronorubrum sediminis.
